Reactions with no subsystem in Ectocarpus fasciculatus (part 11 of 13)
Subsystem of 16bestgem Ectocarpus fasciculatus MALE, a genome-scale metabolic model of Ectocarpus fasciculatus. It holds 1063 reactions and 3457 genes.

883. RXN-20620
   3 S-adenosyl-L-methionine + a [histone H3]-L-lysine-79 -> 3 S-adenosyl-L-homocysteine + a [histone H3] N6,N6,N6-trimethyl-L-lysine-79 + 3 H+  (cytosol)
   Genes: (E_fasciculatus_M_contig1_139_1 and E_fasciculatus_M_contig1_112_1 and E_fasciculatus_M_contig1_143_1 and E_fasciculatus_M_contig1_140_1 and E_fasciculatus_M_contig1_141_1 and E_fasciculatus_M_contig1_142_1) or (E_fasciculatus_M_contig106_1077_1) or (E_fasciculatus_M_contig7_16613_1) or (E_fasciculatus_M_contig205_6825_1) or (E_fasciculatus_M_contig69_16430_1) or (E_fasciculatus_M_contig78_17423_1) or (E_fasciculatus_M_contig21_7037_1) or (E_fasciculatus_M_contig269_8930_1 and E_fasciculatus_M_contig269_8931_1) or (E_fasciculatus_M_contig62_15693_1) or (E_fasciculatus_M_contig307_10333_1) or (E_fasciculatus_M_contig7_16618_1) or (E_fasciculatus_M_contig5_14137_1 and E_fasciculatus_M_contig110_1478_1 and E_fasciculatus_M_contig5_14136_1) or (E_fasciculatus_M_contig308_10362_1) or (E_fasciculatus_M_contig20_6596_1) or (E_fasciculatus_M_contig20_6615_1) or (E_fasciculatus_M_contig25_8281_1) or (E_fasciculatus_M_contig183_5564_1) or (E_fasciculatus_M_contig19_5922_1) or (E_fasciculatus_M_contig45_13306_1) or (E_fasciculatus_M_contig75_17197_1) or (E_fasciculatus_M_contig3_10052_1) or (E_fasciculatus_M_contig26_8777_1) or (E_fasciculatus_M_contig1_337_1) or (E_fasciculatus_M_contig7_16612_1) or (E_fasciculatus_M_contig37_11675_1) or (E_fasciculatus_M_contig7_16658_1) or (E_fasciculatus_M_contig241_8099_1) or (E_fasciculatus_M_contig88_18270_1) or (E_fasciculatus_M_contig14_3389_1) or (E_fasciculatus_M_contig1_144_1) or (E_fasciculatus_M_contig35_11256_1) or (E_fasciculatus_M_contig37_11656_1) or (E_fasciculatus_M_contig30_10172_1) or (E_fasciculatus_M_contig11_1272_1) or (E_fasciculatus_M_contig67_16219_1) or (E_fasciculatus_M_contig106_1076_1 and E_fasciculatus_M_contig106_1077_1) or (E_fasciculatus_M_contig1_112_1) or (E_fasciculatus_M_contig70_16755_1) or (E_fasciculatus_M_contig83_18017_1) or (E_fasciculatus_M_contig26_8682_1) or (E_fasciculatus_M_contig31_10461_1) or (E_fasciculatus_M_contig674_16290_1 and E_fasciculatus_M_contig1_125_1 and E_fasciculatus_M_contig1_159_1) or (E_fasciculatus_M_contig1_98_1) or (E_fasciculatus_M_contig269_8930_1) or (E_fasciculatus_M_contig1_140_1) or (E_fasciculatus_M_contig170_5072_1) or (E_fasciculatus_M_contig79_17485_1) or (E_fasciculatus_M_contig106_1076_1) or (E_fasciculatus_M_contig269_8933_1) or (E_fasciculatus_M_contig17_4939_1) or (E_fasciculatus_M_contig35_11305_1) or (E_fasciculatus_M_contig27_9053_1 and E_fasciculatus_M_contig27_9055_1) or (E_fasciculatus_M_contig270_9071_1) or (E_fasciculatus_M_contig1_142_1) or (E_fasciculatus_M_contig269_8931_1) or (E_fasciculatus_M_contig21_7038_1) or (E_fasciculatus_M_contig10_692_1 and E_fasciculatus_M_contig10_693_1) or (E_fasciculatus_M_contig1_143_1) or (E_fasciculatus_M_contig1_141_1) or (E_fasciculatus_M_contig122_2251_1) or (E_fasciculatus_M_contig133_2917_1) or (E_fasciculatus_M_contig269_8930_1 and E_fasciculatus_M_contig1_337_1 and E_fasciculatus_M_contig269_8931_1) or (E_fasciculatus_M_contig178_5277_1) or (E_fasciculatus_M_contig6_15475_1) or (E_fasciculatus_M_contig221_7485_1) or (E_fasciculatus_M_contig1_139_1 and E_fasciculatus_M_contig1_112_1 and E_fasciculatus_M_contig1_140_1) or (E_fasciculatus_M_contig5_14137_1 and E_fasciculatus_M_contig5_14136_1) or (E_fasciculatus_M_contig269_8932_1) or (E_fasciculatus_M_contig20_6596_1 and E_fasciculatus_M_contig20_6595_1) or (E_fasciculatus_M_contig115_1749_1) or (E_fasciculatus_M_contig21_7038_1 and E_fasciculatus_M_contig21_7037_1) or (E_fasciculatus_M_contig575_14999_1) or (E_fasciculatus_M_contig58_15102_1) or (E_fasciculatus_M_contig114_1690_1) or (E_fasciculatus_M_contig25_8384_1) or (E_fasciculatus_M_contig37_11633_1) or (E_fasciculatus_M_contig92_18693_1) or (E_fasciculatus_M_contig43_13037_1) or (E_fasciculatus_M_contig3_9956_1) or (E_fasciculatus_M_contig1_170_1) or (E_fasciculatus_M_contig216_7224_1) or (E_fasciculatus_M_contig39_11979_1) or (E_fasciculatus_M_contig118_1924_1) or (E_fasciculatus_M_contig46_13467_1 and E_fasciculatus_M_contig46_13468_1 and E_fasciculatus_M_contig46_13469_1) or (E_fasciculatus_M_contig19_5891_1 and E_fasciculatus_M_contig19_5890_1) or (E_fasciculatus_M_contig602_15561_1 and E_fasciculatus_M_contig563_14911_1 and E_fasciculatus_M_contig5_14095_1 and E_fasciculatus_M_contig71_16875_1 and E_fasciculatus_M_contig57_14943_1 and E_fasciculatus_M_contig672_16286_1 and E_fasciculatus_M_contig438_13113_1 and E_fasciculatus_M_contig272_9095_1 and E_fasciculatus_M_contig438_13114_1) or (E_fasciculatus_M_contig4_12450_1) or (E_fasciculatus_M_contig1_145_1) or (E_fasciculatus_M_contig21_7036_1)

884. RXN-20645
   protoheme + geranylgeranyl diphosphate + H2O -> ferroheme oP2 + diphosphate  (cytosol)
   Genes: E_fasciculatus_M_contig1_455_1

885. RXN-20648
   a phytosphingosine + ATP -> a phytosphingosine 1-phosphate + ADP + H+  (cytosol)
   Genes: (E_fasciculatus_M_contig114_1699_1) or (E_fasciculatus_M_contig98_19085_1) or (E_fasciculatus_M_contig3_10008_1 and E_fasciculatus_M_contig114_1699_1)

886. RXN-20669
   2-hydroxy-dADP + H2O -> 2-hydroxy-dAMP + phosphate + H+  (cytosol)
   Genes: (E_fasciculatus_M_contig5_13939_1) or (E_fasciculatus_M_contig423_12930_1)

887. RXN-20687
   a reduced glutaredoxin + an organic hydroperoxide -> an oxidized glutaredoxin + H2O + an alcohol  (cytosol)
   Genes: (E_fasciculatus_M_contig86_18180_1) or (E_fasciculatus_M_contig23_7683_1) or (E_fasciculatus_M_contig41_12651_1) or (E_fasciculatus_M_contig523_14440_1) or (E_fasciculatus_M_contig47_13586_1) or (E_fasciculatus_M_contig185_5624_1) or (E_fasciculatus_M_contig33_10940_1) or (E_fasciculatus_M_contig23_7664_1) or (E_fasciculatus_M_contig191_6016_1) or (E_fasciculatus_M_contig47_13586_1 and E_fasciculatus_M_contig23_7683_1 and E_fasciculatus_M_contig523_14440_1) or (E_fasciculatus_M_contig137_3122_1) or (E_fasciculatus_M_contig47_13586_1 and E_fasciculatus_M_contig523_14440_1) or (E_fasciculatus_M_contig1_383_1) or (E_fasciculatus_M_contig72_16929_1)

888. RXN-20690
   a [lipoyl-carrier protein]-N6-[(R)-dihydrolipoyl]-L-lysine + an organic hydroperoxide -> a [lipoyl-carrier protein]-N6-[(R)-lipoyl]-L-lysine + H2O + an alcohol  (cytosol)
   Genes: (E_fasciculatus_M_contig185_5624_1) or (E_fasciculatus_M_contig33_10940_1) or (E_fasciculatus_M_contig86_18180_1) or (E_fasciculatus_M_contig41_12651_1) or (E_fasciculatus_M_contig191_6016_1) or (E_fasciculatus_M_contig47_13586_1 and E_fasciculatus_M_contig523_14440_1) or (E_fasciculatus_M_contig47_13586_1) or (E_fasciculatus_M_contig523_14440_1) or (E_fasciculatus_M_contig23_7683_1) or (E_fasciculatus_M_contig1_383_1) or (E_fasciculatus_M_contig47_13586_1 and E_fasciculatus_M_contig23_7683_1 and E_fasciculatus_M_contig523_14440_1) or (E_fasciculatus_M_contig72_16929_1) or (E_fasciculatus_M_contig23_7664_1) or (E_fasciculatus_M_contig137_3122_1)

889. RXN-20738
   4-nitrophenyl butanoate + H2O -> 4-nitrophenol + butanoate + 2 H+  (cytosol)
   Genes: E_fasciculatus_M_contig41_12688_1 and E_fasciculatus_M_contig41_12687_1

890. RXN-20739
   4-nitrophenyl palmitate + H2O -> 4-nitrophenol + palmitate + 2 H+  (cytosol)
   Genes: E_fasciculatus_M_contig41_12688_1 and E_fasciculatus_M_contig41_12687_1

891. aryl-ester hydrolase
   phenyl acetate + H2O -> phenol + acetate + H+  (cytosol)
   Genes: E_fasciculatus_M_contig41_12688_1 and E_fasciculatus_M_contig41_12687_1

892. RXN-20768
   2 a siderophore-bound Fe(III) + NADH + H+ -> 2 a siderophore + NAD+ + 2 Fe2+  (cytosol)
   Genes: (E_fasciculatus_M_contig40_12463_1) or (E_fasciculatus_M_contig65_16066_1) or (E_fasciculatus_M_contig382_11850_1 and E_fasciculatus_M_contig65_16066_1) or (E_fasciculatus_M_contig141_3463_1) or (E_fasciculatus_M_contig79_17461_1) or (E_fasciculatus_M_contig65_16046_1) or (E_fasciculatus_M_contig125_2403_1 and E_fasciculatus_M_contig61_15634_1 and E_fasciculatus_M_contig61_15635_1 and E_fasciculatus_M_contig61_15637_1 and E_fasciculatus_M_contig61_15639_1) or (E_fasciculatus_M_contig141_3464_1) or (E_fasciculatus_M_contig5_14036_1 and E_fasciculatus_M_contig5_14034_1) or (E_fasciculatus_M_contig382_11850_1) or (E_fasciculatus_M_contig5_13969_1) or (E_fasciculatus_M_contig79_17461_1 and E_fasciculatus_M_contig141_3463_1 and E_fasciculatus_M_contig40_12463_1) or (E_fasciculatus_M_contig5_14036_1 and E_fasciculatus_M_contig141_3464_1 and E_fasciculatus_M_contig5_14034_1) or (E_fasciculatus_M_contig79_17461_1 and E_fasciculatus_M_contig141_3463_1 and E_fasciculatus_M_contig40_12463_1 and E_fasciculatus_M_contig141_3464_1 and E_fasciculatus_M_contig5_14036_1 and E_fasciculatus_M_contig5_13969_1 and E_fasciculatus_M_contig5_14034_1)

893. iron-cytochrome-c reductase
   Fe3+ + a reduced c-type cytochrome <-> Fe2+ + an oxidized c-type cytochrome  (cytosol)
   Genes: (E_fasciculatus_M_contig31_10426_1) or (E_fasciculatus_M_contig31_10427_1) or (E_fasciculatus_M_contig31_10427_1 and E_fasciculatus_M_contig31_10426_1)

894. RXN-12876
   L-ascorbate + 2 an oxidized c-type cytochrome -> dehydroascorbate + 2 a reduced c-type cytochrome + 2 H+  (cytosol)

895. apocytochrome c peroxidase
   hydrogen peroxide + 2 a reduced c-type cytochrome + 2 H+ -> 2 H2O + 2 an oxidized c-type cytochrome  (cytosol)
   Genes: (E_fasciculatus_M_contig131_2880_1) or (E_fasciculatus_M_contig28_9233_1) or (E_fasciculatus_M_contig317_10601_1) or (E_fasciculatus_M_contig24_7966_1) or (E_fasciculatus_M_contig317_10601_1 and E_fasciculatus_M_contig131_2880_1) or (E_fasciculatus_M_contig43_13037_1) or (E_fasciculatus_M_contig191_6016_1) or (E_fasciculatus_M_contig24_8017_1) or (E_fasciculatus_M_contig78_17377_1) or (E_fasciculatus_M_contig12_1999_1 and E_fasciculatus_M_contig90_18596_1) or (E_fasciculatus_M_contig28_9233_1 and E_fasciculatus_M_contig24_7966_1)

896. L-galactonolactone dehydrogenase
   L-galactono-1,4-lactone + 4 an oxidized c-type cytochrome -> dehydroascorbate + 4 a reduced c-type cytochrome + 5 H+  (cytosol)
   Genes: (E_fasciculatus_M_contig192_6031_1) or (E_fasciculatus_M_contig172_5126_1) or (E_fasciculatus_M_contig172_5126_1 and E_fasciculatus_M_contig12_2015_1) or (E_fasciculatus_M_contig12_2015_1) or (E_fasciculatus_M_contig28_9211_1)

897. RXN-12862
   dehydroascorbate + H2O + H+ -> dehydroascorbate (bicyclic form)  (cytosol)

898. dehydroascorbate hydrolase
   dehydroascorbate (bicyclic form) -> H+ + 2,3-didehydro-L-gulonate  (cytosol)

899. Fe(II):oxygen oxidoreductase
   4 Fe2+ + 4 H+ + dioxygen -> 4 Fe3+ + 2 H2O  (cytosol)
   Genes: E_fasciculatus_M_contig94_18858_1

900. RXN-20868
   ATP [cytosol] + an oligomycin [cytosol] + H2O [cytosol] -> an oligomycin [extracellular] + ADP [cytosol] + phosphate [cytosol]
   Genes: (E_fasciculatus_M_contig69_16445_1) or (E_fasciculatus_M_contig112_1580_1 and E_fasciculatus_M_contig112_1583_1) or (E_fasciculatus_M_contig293_9700_1) or (E_fasciculatus_M_contig112_1583_1) or (E_fasciculatus_M_contig112_1580_1)

901. RXN-20894
   ampicillin + H2O -> (4S)-2-[(S)-[(2R)-2-amino-2-phenylacetamido](carboxylato)methyl]-5,5-dimethyl-1,3-thiazolidine-4-carboxylate + H+  (cytosol)
   Genes: E_fasciculatus_M_contig3_10093_1 and E_fasciculatus_M_contig551_14762_1 and E_fasciculatus_M_contig3_10094_1

902. 2,4-dienoyl-CoA reductase (NADPH)
   a (2E,4E)-2,4-dienoyl-CoA + NADPH + H+ -> a (2E)-2-enoyl-CoA + NADP+  (cytosol)
   Genes: (E_fasciculatus_M_contig10_566_1) or (E_fasciculatus_M_contig157_4317_1) or (E_fasciculatus_M_contig33_10932_1)

903. RXN-20995
   a (2E,4Z)-2,4-dienoyl-CoA + NADPH + H+ -> a (2E)-2-enoyl-CoA + NADP+  (cytosol)
   Genes: (E_fasciculatus_M_contig10_566_1) or (E_fasciculatus_M_contig157_4317_1) or (E_fasciculatus_M_contig33_10932_1)

904. RXN-21219
   bleomycin B2 + H2O -> deamido-bleomycin B2 + ammonium  (cytosol)
   Genes: E_fasciculatus_M_contig30_10213_1

905. RXN-21220
   bleomycin A2 + H2O -> deamido-bleomycin A2 + ammonium  (cytosol)
   Genes: E_fasciculatus_M_contig30_10213_1

906. RXN-21229
   hydroxypyruvate + coenzyme A + NAD+ -> glycolyl-CoA + CO2 + NADH  (cytosol)
   Genes: (E_fasciculatus_M_contig20_6615_1) or (E_fasciculatus_M_contig230_7804_1) or (E_fasciculatus_M_contig80_17823_1)

907. RXN-21226
   glycolyl-CoA + L-carnitine <-> O-glycolyl-L-carnitine + coenzyme A  (cytosol)
   Genes: (E_fasciculatus_M_contig31_10453_1) or (E_fasciculatus_M_contig118_1909_1)

908. RXN-21230
   a 6,7-dihydropteridine -> a 7,8-dihydropteridine  (cytosol)

909. oxidized purine nucleobase lesion DNA N-glycosylase
   a purine base lesion in DNA + H2O -> a [DNA]-nucleotide-3'-phosphate + a 5'-phospho-[DNA] + 4-oxo-2-pentenal + a modified nucleobase  (cytosol)
   Genes: (E_fasciculatus_M_contig152_4116_1) or (E_fasciculatus_M_contig40_12522_1) or (E_fasciculatus_M_contig4_12241_1) or (E_fasciculatus_M_contig10_678_1)

910. NADH dehydrogenase (ubiquinone)
   menaquinone-9 [cytosol] + 5 H+ [cytosol] + NADH [cytosol] -> 4 H+ [extracellular] + menaquinol-9 [cytosol] + NAD+ [cytosol]
   Genes: (E_fasciculatus_M_contig4_12423_1) or (E_fasciculatus_M_contig68_16395_1) or (E_fasciculatus_M_contig252_8460_1) or (E_fasciculatus_M_contig168_4855_1) or (E_fasciculatus_M_contig473_13669_1) or (E_fasciculatus_M_contig10_607_1) or (E_fasciculatus_M_contig473_13657_1) or (E_fasciculatus_M_contig473_13668_1) or (E_fasciculatus_M_contig14_3227_1) or (E_fasciculatus_M_contig85_18080_1 and E_fasciculatus_M_contig85_18081_1) or (E_fasciculatus_M_contig109_1219_1) or (E_fasciculatus_M_contig78_17414_1) or (E_fasciculatus_M_contig20_6570_1) or (E_fasciculatus_M_contig150_3997_1) or (E_fasciculatus_M_contig473_13672_1) or (E_fasciculatus_M_contig59_15144_1) or (E_fasciculatus_M_contig83_17980_1) or (E_fasciculatus_M_contig178_5272_1 and E_fasciculatus_M_contig178_5273_1) or (E_fasciculatus_M_contig58_15069_1) or (E_fasciculatus_M_contig53_14483_1) or (E_fasciculatus_M_contig40_12521_1) or (E_fasciculatus_M_contig473_13664_1) or (E_fasciculatus_M_contig28_9272_1) or (E_fasciculatus_M_contig51_14307_1) or (E_fasciculatus_M_contig1_105_1) or (E_fasciculatus_M_contig473_13667_1) or (E_fasciculatus_M_contig13_2670_1) or (E_fasciculatus_M_contig135_3028_1) or (E_fasciculatus_M_contig152_4097_1) or (E_fasciculatus_M_contig189_5761_1) or (E_fasciculatus_M_contig19_5817_1) or (E_fasciculatus_M_contig178_5273_1) or (E_fasciculatus_M_contig53_14483_1 and E_fasciculatus_M_contig28_9272_1 and E_fasciculatus_M_contig19_5817_1) or (E_fasciculatus_M_contig32_10644_1) or (E_fasciculatus_M_contig18_5377_1 and E_fasciculatus_M_contig18_5378_1)

911. RXN-21417
   glutaramate + H2O -> glutarate + ammonium  (cytosol)
   Genes: (E_fasciculatus_M_contig126_2421_1) or (E_fasciculatus_M_contig265_8868_1) or (E_fasciculatus_M_contig117_1863_1) or (E_fasciculatus_M_contig95_18922_1)

912. RXN-21546
   menaquinone-9 + NADH + H+ -> menaquinol-9 + NAD+  (cytosol)
   Genes: (E_fasciculatus_M_contig19_5817_1) or (E_fasciculatus_M_contig53_14483_1) or (E_fasciculatus_M_contig28_9272_1) or (E_fasciculatus_M_contig53_14483_1 and E_fasciculatus_M_contig28_9272_1 and E_fasciculatus_M_contig19_5817_1) or (E_fasciculatus_M_contig41_12739_1) or (E_fasciculatus_M_contig58_15069_1)

913. RXN-21987
   angiotensin-2 + H2O -> angiotensin-3 + L-aspartate  (cytosol)
   Genes: (E_fasciculatus_M_contig243_8132_1) or (E_fasciculatus_M_contig453_13387_1)

914. 2-(2'-methylthio)ethylmalate hydroxymutase
   2-[(2'-methylsulfanyl)ethyl]malate -> 3-[(2'-methylsulfanyl)ethyl]malate  (cytosol)
   Genes: E_fasciculatus_M_contig151_4048_1

915. rxn05129
   Nω-phosphocreatine -> creatinine + phosphate  (cytosol)

916. RXN-22062
   Nω-phosphocreatine -> creatinine phosphate + H2O  (cytosol)

917. RXN-22063
   creatinine phosphate + H2O -> creatinine + phosphate  (cytosol)

918. RXN-22065
   GDP-α-D-glucose + α-D-mannose 1-phosphate -> α-D-glucopyranose 1-phosphate + GDP-α-D-mannose  (cytosol)
   Genes: E_fasciculatus_M_contig5_14130_1

919. RXN-22185
   arachidonoyl-CoA + L-carnitine -> coenzyme A + O-arachidonyl-L-carnitine  (cytosol)
   Genes: (E_fasciculatus_M_contig119_1940_1) or (E_fasciculatus_M_contig64_15926_1) or (E_fasciculatus_M_contig106_1049_1)

920. RXN-22287
   hydrosulfide <-> S2- + H+  (cytosol)

921. RXN-22316
   arsenite <-> arsenite2- + H+  (cytosol)

922. RXN-22317
   arsenite2- <-> arsenite3- + H+  (cytosol)

923. RXN-22328
   antimonous acid <-> antimonite + 3 H+  (cytosol)

924. RXN-22348
   methylarsonic acid <-> methylarsonate + H+  (cytosol)

925. RXN-22349
   dimethylarsinic acid <-> cacodylate + H+  (cytosol)

926. RXN-22383
   H2O [cytosol] + ATP [cytosol] + a penicillin [cytosol] -> ADP [cytosol] + a penicillin [extracellular] + phosphate [cytosol] + H+ [cytosol]
   Genes: (E_fasciculatus_M_contig112_1583_1) or (E_fasciculatus_M_contig69_16445_1) or (E_fasciculatus_M_contig112_1580_1) or (E_fasciculatus_M_contig293_9700_1) or (E_fasciculatus_M_contig112_1580_1 and E_fasciculatus_M_contig112_1583_1)

927. RXN-22384
   a macrolide antibiotic [cytosol] + H2O [cytosol] + ATP [cytosol] -> ADP [cytosol] + a macrolide antibiotic [extracellular] + phosphate [cytosol] + H+ [cytosol]
   Genes: (E_fasciculatus_M_contig112_1583_1) or (E_fasciculatus_M_contig69_16445_1) or (E_fasciculatus_M_contig112_1580_1) or (E_fasciculatus_M_contig293_9700_1) or (E_fasciculatus_M_contig112_1580_1 and E_fasciculatus_M_contig112_1583_1)

928. RXN-22388
   dihydrogen phosphate <-> phosphate + H+  (cytosol)

929. ATPase-coupled arsenite transmembrane transporter
   ATP [cytosol] + antimonous acid [cytosol] + H2O [cytosol] -> ADP [cytosol] + phosphate [cytosol] + antimonous acid [extracellular] + H+ [cytosol]
   Genes: (E_fasciculatus_M_contig35_11290_1) or (E_fasciculatus_M_contig298_9774_1) or (E_fasciculatus_M_contig35_11228_1)

930. RXN-22516
   hydroxyacetone + NADPH + H+ -> (S)-propane-1,2-diol + NADP+  (cytosol)
   Genes: (E_fasciculatus_M_contig44_13182_1) or (E_fasciculatus_M_contig90_18589_1)

931. RXN-22610
   UDP-N-acetyl-α-D-muramoyl-L-alanyl-γ-D-glutamyl-meso-2,6-diaminopimeloyl-D-alanyl-D-lactate + di-trans,octa-cis-undecaprenyl phosphate -> Und-PP-Mur2Ac-L-Ala-γ-D-Glu-DAP-D-Ala-D-Lac + UMP  (cytosol)
   Genes: E_fasciculatus_M_contig135_3033_1

932. RXN-22623
   benzyl alcohol + NADP+ <-> benzaldehyde + NADPH + H+  (cytosol)
   Genes: E_fasciculatus_M_contig17_5040_1 and E_fasciculatus_M_contig22_7408_1

933. medium-chain fatty acid-CoA ligase
   a (2E)-unsaturated fatty acid + a soluble [acyl-carrier protein] + ATP -> diphosphate + a (2E)-unsaturated fatty acyl-[acp] + AMP  (cytosol)
   Genes: E_fasciculatus_M_contig19_5877_1

934. medium-chain fatty acid-CoA ligase
   a (3R)-3-isocyanyl-fatty acid + a soluble [acyl-carrier protein] + ATP -> a (3R)-3-isocyanyl-fatty acyl-[acp] + AMP + diphosphate  (cytosol)
   Genes: E_fasciculatus_M_contig19_5877_1

935. Dihydrofolate:NADP+ oxidoreductase
   folate + NADPH + H+ -> 7,8-dihydrofolate monoglutamate + NADP+  (cytosol)
   Genes: (E_fasciculatus_M_contig427_12958_1) or (E_fasciculatus_M_contig1_403_1) or (E_fasciculatus_M_contig31_10468_1) or (E_fasciculatus_M_contig21_6957_1) or (E_fasciculatus_M_contig105_1024_1)

936. 5,6,7,8-Tetrahydrofolate:NADP+ oxidoreductase
   7,8-dihydrofolate monoglutamate + NADPH + H+ -> 5,6,7,8-tetrahydrofolate + NADP+  (cytosol)
   Genes: (E_fasciculatus_M_contig31_10468_1) or (E_fasciculatus_M_contig427_12958_1) or (E_fasciculatus_M_contig1_403_1) or (E_fasciculatus_M_contig21_6957_1) or (E_fasciculatus_M_contig105_1024_1)

937. RXN-22715
   D-erythrose 4-phosphate <-> D-threose 4-phosphate  (cytosol)
   Genes: (E_fasciculatus_M_contig329_10835_1) or (E_fasciculatus_M_contig31_10394_1) or (E_fasciculatus_M_contig217_7246_1) or (E_fasciculatus_M_contig31_10394_1 and E_fasciculatus_M_contig329_10835_1)

938. RXN-22773
   prenyl phosphate + ATP -> prenyl diphosphate + ADP  (cytosol)
   Genes: E_fasciculatus_M_contig211_7105_1

939. RXN-22895
   β-D-glucosyl-N-hexadecanoylsphingosine + H2O -> N-hexadecanoylsphingosine + D-glucopyranose  (cytosol)
   Genes: E_fasciculatus_M_contig33_10933_1

940. RXN-22897
   β-D-glucosyl-(1↔1')-N-hexadecanoylsphinganine + H2O -> N-(hexadecanoyl)-sphinganine + Galactose  (cytosol)
   Genes: E_fasciculatus_M_contig33_10933_1

941. RXN-22909
   S-adenosyl-L-methionine + a pseudouridine in rRNA -> S-adenosyl-L-homocysteine + an N1-methyl-pseudouridine in rRNA + H+  (cytosol)
   Genes: E_fasciculatus_M_contig144_3585_1

942. RXN-22913
   2-dehydropantoate + NADH + H+ -> (S)-pantoate + NAD+  (cytosol)
   Genes: (E_fasciculatus_M_contig190_5983_1) or (E_fasciculatus_M_contig240_8081_1) or (E_fasciculatus_M_contig7_16582_1) or (E_fasciculatus_M_contig173_5155_1)

943. RXN-22920
   S-geranylgeranyl-L-cysteine + dioxygen + H2O -> geranylgeranal + L-cysteine + hydrogen peroxide  (cytosol)
   Genes: E_fasciculatus_M_contig3_10017_1

944. GGTase-I
   geranylgeranyl diphosphate + a protein that ends with a CaaL sequence -> a geranylgeranylated protein that ends with a CaaL sequence + diphosphate  (cytosol)
   Genes: (E_fasciculatus_M_contig266_8870_1) or (E_fasciculatus_M_contig40_12528_1) or (E_fasciculatus_M_contig117_1809_1 and E_fasciculatus_M_contig88_18252_1) or (E_fasciculatus_M_contig187_5680_1) or (E_fasciculatus_M_contig88_18252_1) or (E_fasciculatus_M_contig210_7082_1)

945. UDP-L-rhamnose synthase
   UDP-α-D-glucose + NADPH + H+ -> UDP-β-L-rhamnose + NADP+ + H2O  (cytosol)
   Genes: (E_fasciculatus_M_contig114_1684_1) or (E_fasciculatus_M_contig111_1533_1 and E_fasciculatus_M_contig111_1538_1)

946. RXN-7673
   chlorophyllide b + geranylgeranyl diphosphate + 2 H+ <-> geranylgeranyl chlorophyll b + diphosphate  (cytosol)
   Genes: E_fasciculatus_M_contig7_16529_1

947. pheophorbide-a,NADPH:oxygen oxidoreductase (biladiene-forming)
   dioxygen + 2 a reduced ferredoxin [iron-sulfur] cluster + pheophorbide a + 2 H+ -> red chlorophyll catabolite + 2 an oxidized ferredoxin [iron-sulfur] cluster  (cytosol)
   Genes: (E_fasciculatus_M_contig6_15344_1 and E_fasciculatus_M_contig6_15343_1 and E_fasciculatus_M_contig6_15348_1) or (E_fasciculatus_M_contig185_5598_1) or (E_fasciculatus_M_contig6_15343_1 and E_fasciculatus_M_contig7_16689_1 and E_fasciculatus_M_contig6_15346_1 and E_fasciculatus_M_contig185_5598_1 and E_fasciculatus_M_contig90_18578_1 and E_fasciculatus_M_contig6_15344_1 and E_fasciculatus_M_contig6_15348_1) or (E_fasciculatus_M_contig6_15343_1 and E_fasciculatus_M_contig6_15346_1 and E_fasciculatus_M_contig90_18578_1 and E_fasciculatus_M_contig6_15344_1 and E_fasciculatus_M_contig6_15348_1) or (E_fasciculatus_M_contig7_16689_1) or (E_fasciculatus_M_contig6_15348_1) or (E_fasciculatus_M_contig6_15344_1 and E_fasciculatus_M_contig6_15343_1) or (E_fasciculatus_M_contig90_18578_1) or (E_fasciculatus_M_contig6_15346_1) or (E_fasciculatus_M_contig56_14819_1) or (E_fasciculatus_M_contig56_14818_1) or (E_fasciculatus_M_contig14_3380_1)

948. (6R)-6-(L-erythro-1,2-dihydroxypropyl)-5,6,7,8-tetrahydro-4a-hydroxypterin hydro-lyase [(6R)-6-(L-erythro-1,2-dihydroxypropyl)-7,8-dihydro-6H-pterin-forming]
   4a-hydroxy-L-erythro-5,6,7,8-tetrahydrobiopterin -> (6R)-L-erythro-6,7-dihydrobiopterin + H2O  (cytosol)
   Genes: (E_fasciculatus_M_contig159_4375_1) or (E_fasciculatus_M_contig3_10031_1)

949. RXN-21000
   (6R)-L-erythro-6,7-dihydrobiopterin -> L-erythro-7,8-dihydrobiopterin  (cytosol)

950. RXN-7919
   S-(2-hydroxyacyl)glutathione + H2O -> glutathione + a 2-hydroxy carboxylate + H+  (cytosol)
   Genes: (E_fasciculatus_M_contig323_10756_1) or (E_fasciculatus_M_contig23_7749_1) or (E_fasciculatus_M_contig8_17705_1)

951. Phosphoethanolamine phosphohydrolase
   O-phosphoethanolamine + H2O -> ethanolamine + phosphate  (cytosol)
   Genes: E_fasciculatus_M_contig28_9219_1

952. 9-cis-epoxycarotenoid dioxygenase
   a 9-cis-epoxycarotenoid + dioxygen -> 2-cis,4-trans-xanthoxin + a 12'-apo-carotenal  (cytosol)
   Genes: (E_fasciculatus_M_contig30_10205_1 and E_fasciculatus_M_contig6_15342_1 and E_fasciculatus_M_contig6_15341_1) or (E_fasciculatus_M_contig6_15342_1 and E_fasciculatus_M_contig6_15341_1) or (E_fasciculatus_M_contig30_10205_1) or (E_fasciculatus_M_contig6_15342_1) or (E_fasciculatus_M_contig6_15341_1)

953. 9-cis-epoxycarotenoid dioxygenase
   9-cis-violaxanthin + dioxygen -> 2-cis,4-trans-xanthoxin + (3S,5R,6S)-5,6-epoxy-3-hydroxy-5,6-dihydro-12'-apo-β-caroten-12'-al  (cytosol)
   Genes: (E_fasciculatus_M_contig6_15342_1 and E_fasciculatus_M_contig6_15341_1) or (E_fasciculatus_M_contig30_10205_1) or (E_fasciculatus_M_contig30_10205_1 and E_fasciculatus_M_contig6_15342_1 and E_fasciculatus_M_contig6_15341_1) or (E_fasciculatus_M_contig6_15341_1) or (E_fasciculatus_M_contig6_15342_1)

954. L-Histidinol:NAD+ oxidoreductase
   histidinol + 2 NAD+ + H2O -> L-histidine + 2 NADH + 3 H+  (cytosol)
   Genes: (E_fasciculatus_M_contig168_4850_1 and E_fasciculatus_M_contig168_4849_1) or (E_fasciculatus_M_contig156_4267_1) or (E_fasciculatus_M_contig168_4849_1) or (E_fasciculatus_M_contig168_4850_1) or (E_fasciculatus_M_contig154_4175_1)

955. rxn11625
   all-trans neurosporene -> β-zeacarotene  (cytosol)
   Genes: E_fasciculatus_M_contig13_2756_1

956. rxn07646
   β-zeacarotene -> 7,8-dihydro-β-carotene  (cytosol)
   Genes: E_fasciculatus_M_contig13_2756_1

957. rxn04769
   all-trans neurosporene -> α-zeacarotene  (cytosol)
   Genes: E_fasciculatus_M_contig13_2756_1

958. D-alanine:oxygen oxidoreductase (deaminating)
   D-alanine + H2O + dioxygen -> pyruvate + ammonium + hydrogen peroxide  (cytosol)
   Genes: E_fasciculatus_M_contig330_10961_1

959. sarcosine:oxygen oxidoreductase (deaminating)
   sarcosine + H2O + dioxygen -> glyoxylate + methylamine + hydrogen peroxide  (cytosol)
   Genes: E_fasciculatus_M_contig330_10961_1

960. N-ethylglycine:oxygen oxidoreductase (deaminating)
   N-ethylglycine + H2O + dioxygen + H+ -> glyoxylate + ethylamine + hydrogen peroxide  (cytosol)
   Genes: E_fasciculatus_M_contig330_10961_1

961. rxn11742
   (6R)-6-pyruvoyl-5,6,7,8-tetrahydropterin + 2 NADPH + 2 H+ -> (6R)-L-erythro-5,6,7,8-tetrahydrobiopterin + 2 NADP+  (cytosol)
   Genes: E_fasciculatus_M_contig19_5798_1

962. (1->4)-alpha-D-glucan:(1->4)-alpha-D-glucan 4-alpha-D-glycosyltransferase
   an α-limit dextrin <-> a α-limit dextrin with short branches  (cytosol)
   Genes: E_fasciculatus_M_contig21_7002_1

963. amylo-1,6-glucosidase
   a α-limit dextrin with short branches + H2O -> a debranched α-limit dextrin + D-glucopyranose  (cytosol)
   Genes: E_fasciculatus_M_contig21_7002_1

964. 1-dodecanol-O-arachinoyltransferase
   dodecan-1-ol + arachidoyl-CoA <-> dodecyl icosanoate + coenzyme A  (cytosol)
   Genes: (E_fasciculatus_M_contig11_1386_1) or (E_fasciculatus_M_contig11_1409_1) or (E_fasciculatus_M_contig11_1391_1) or (E_fasciculatus_M_contig122_2268_1) or (E_fasciculatus_M_contig4_12244_1 and E_fasciculatus_M_contig4_12243_1) or (E_fasciculatus_M_contig69_16452_1) or (E_fasciculatus_M_contig94_18822_1)

965. CAO (ambiguous)
   a primary amine + H2O + dioxygen + H+ -> an aldehyde + ammonium + hydrogen peroxide  (cytosol)
   Genes: (E_fasciculatus_M_contig188_5731_1) or (E_fasciculatus_M_contig4_12202_1) or (E_fasciculatus_M_contig94_18853_1) or (E_fasciculatus_M_contig23_7759_1) or (E_fasciculatus_M_contig190_5952_1 and E_fasciculatus_M_contig728_16989_1 and E_fasciculatus_M_contig190_5960_1 and E_fasciculatus_M_contig190_5956_1 and E_fasciculatus_M_contig656_16102_1 and E_fasciculatus_M_contig656_16103_1)

966. ADPRibase-Mn
   CDP-choline + H2O -> CMP + phosphocholine + 2 H+  (cytosol)
   Genes: E_fasciculatus_M_contig115_1742_1

967. rxn02746
   3-hydroxy-cis,cis-muconate <-> 2-maleylacetate  (cytosol)

968. lipoate--GcvH protein ligase
   [glycine cleavage system lipoyl-carrier protein]-L-lysine + ATP + (R)-lipoate -> AMP + diphosphate + a [glycine-cleavage complex H protein] N6-[(R)-lipoyl]-L-lysine + H+  (cytosol)
   Genes: (E_fasciculatus_M_contig65_16027_1) or (E_fasciculatus_M_contig105_1033_1) or (E_fasciculatus_M_contig208_6898_1 and E_fasciculatus_M_contig774_17362_1) or (E_fasciculatus_M_contig63_15796_1) or (E_fasciculatus_M_contig41_12723_1) or (E_fasciculatus_M_contig4_12422_1 and E_fasciculatus_M_contig93_18796_1) or (E_fasciculatus_M_contig44_13200_1 and E_fasciculatus_M_contig44_13198_1) or (E_fasciculatus_M_contig32_10722_1 and E_fasciculatus_M_contig469_13543_1 and E_fasciculatus_M_contig316_10590_1 and E_fasciculatus_M_contig81_17907_1 and E_fasciculatus_M_contig144_3564_1 and E_fasciculatus_M_contig469_13547_1) or (E_fasciculatus_M_contig706_16832_1)

969. dihydrouridine synthase
   a uridine in tRNA + NADPH + H+ -> a 5,6-dihydrouridine in tRNA + NADP+  (cytosol)
   Genes: (E_fasciculatus_M_contig19_5799_1) or (E_fasciculatus_M_contig48_13717_1 and E_fasciculatus_M_contig48_13718_1) or (E_fasciculatus_M_contig39_12001_1) or (E_fasciculatus_M_contig48_13717_1) or (E_fasciculatus_M_contig14_3317_1) or (E_fasciculatus_M_contig80_17825_1) or (E_fasciculatus_M_contig30_10247_1)

970. ADPribose ribophosphohydrolase
   ADP-D-ribose + H2O -> AMP + D-ribofuranose 5-phosphate + 2 H+  (cytosol)
   Genes: (E_fasciculatus_M_contig423_12930_1) or (E_fasciculatus_M_contig131_2861_1) or (E_fasciculatus_M_contig448_13270_1) or (E_fasciculatus_M_contig115_1742_1) or (E_fasciculatus_M_contig59_15228_1)

971. E. coli exonuclease V
   a double stranded DNA + H2O -> a 5'-phosphooligonucleotide  (cytosol)
   Genes: E_fasciculatus_M_contig162_4633_1

972. purine-specific mismatch base pair DNA N-glycosylase
   DNA with adenine:7,8-dihydro-8-oxoguanine mismatch + H2O -> a DNA containing an apurinic/apyrimidinic site + adenine  (cytosol)
   Genes: (E_fasciculatus_M_contig10_678_1) or (E_fasciculatus_M_contig16_4520_1)

973. hydroxypyruvate reductase (NADP+)
   H+ + hydroxypyruvate + NADPH -> D-glycerate + NADP+  (cytosol)
   Genes: (E_fasciculatus_M_contig15_3900_1) or (E_fasciculatus_M_contig17_5040_1) or (E_fasciculatus_M_contig22_7408_1)

974. RXN0-3241
   β-aspartyl dipeptide + H2O -> L-aspartate + a proteinogenic amino acid  (cytosol)
   Genes: E_fasciculatus_M_contig31_10400_1

975. RXN0-4261
   H2O + a supercoiled duplex DNA + ATP -> ADP + phosphate + 2 a single stranded DNA  (cytosol)
   Genes: (E_fasciculatus_M_contig141_3480_1) or (E_fasciculatus_M_contig602_15562_1 and E_fasciculatus_M_contig297_9750_1 and E_fasciculatus_M_contig345_11185_1 and E_fasciculatus_M_contig10_611_1) or (E_fasciculatus_M_contig7_16500_1) or (E_fasciculatus_M_contig183_5543_1) or (E_fasciculatus_M_contig110_1468_1) or (E_fasciculatus_M_contig37_11647_1 and E_fasciculatus_M_contig37_11648_1) or (E_fasciculatus_M_contig167_4799_1 and E_fasciculatus_M_contig167_4800_1) or (E_fasciculatus_M_contig5_13971_1) or (E_fasciculatus_M_contig7_16662_1 and E_fasciculatus_M_contig7_16663_1) or (E_fasciculatus_M_contig269_8936_1) or (E_fasciculatus_M_contig49_13857_1) or (E_fasciculatus_M_contig2_6289_1) or (E_fasciculatus_M_contig4_12148_1) or (E_fasciculatus_M_contig312_10559_1) or (E_fasciculatus_M_contig243_8156_1) or (E_fasciculatus_M_contig123_2291_1) or (E_fasciculatus_M_contig438_13115_1) or (E_fasciculatus_M_contig12_2119_1) or (E_fasciculatus_M_contig6_15437_1) or (E_fasciculatus_M_contig50_14206_1) or (E_fasciculatus_M_contig99_19119_1) or (E_fasciculatus_M_contig114_1692_1) or (E_fasciculatus_M_contig136_3053_1) or (E_fasciculatus_M_contig2_6468_1) or (E_fasciculatus_M_contig18_5418_1) or (E_fasciculatus_M_contig115_1744_1) or (E_fasciculatus_M_contig5_13997_1 and E_fasciculatus_M_contig5_13998_1) or (E_fasciculatus_M_contig3_10052_1) or (E_fasciculatus_M_contig49_13904_1) or (E_fasciculatus_M_contig214_7187_1) or (E_fasciculatus_M_contig114_1690_1) or (E_fasciculatus_M_contig37_11655_1) or (E_fasciculatus_M_contig62_15743_1) or (E_fasciculatus_M_contig394_12108_1) or (E_fasciculatus_M_contig23_7689_1) or (E_fasciculatus_M_contig24_7989_1) or (E_fasciculatus_M_contig216_7213_1) or (E_fasciculatus_M_contig27_8983_1) or (E_fasciculatus_M_contig2_6293_1 and E_fasciculatus_M_contig2_6292_1) or (E_fasciculatus_M_contig38_11826_1 and E_fasciculatus_M_contig38_11825_1) or (E_fasciculatus_M_contig1_153_1) or (E_fasciculatus_M_contig109_1245_1) or (E_fasciculatus_M_contig56_14852_1) or (E_fasciculatus_M_contig106_1103_1) or (E_fasciculatus_M_contig2_6293_1 and E_fasciculatus_M_contig2_6289_1 and E_fasciculatus_M_contig2_6292_1 and E_fasciculatus_M_contig2_6291_1) or (E_fasciculatus_M_contig1_153_1 and E_fasciculatus_M_contig1_154_1) or (E_fasciculatus_M_contig243_8147_1) or (E_fasciculatus_M_contig62_15742_1 and E_fasciculatus_M_contig62_15743_1) or (E_fasciculatus_M_contig50_14207_1 and E_fasciculatus_M_contig50_14206_1) or (E_fasciculatus_M_contig22_7384_1) or (E_fasciculatus_M_contig71_16855_1) or (E_fasciculatus_M_contig54_14597_1) or (E_fasciculatus_M_contig13_2687_1) or (E_fasciculatus_M_contig150_3997_1) or (E_fasciculatus_M_contig286_9444_1) or (E_fasciculatus_M_contig243_8156_1 and E_fasciculatus_M_contig136_3053_1) or (E_fasciculatus_M_contig152_4126_1 and E_fasciculatus_M_contig28_9277_1 and E_fasciculatus_M_contig208_6857_1 and E_fasciculatus_M_contig156_4282_1 and E_fasciculatus_M_contig143_3548_1) or (E_fasciculatus_M_contig22_7416_1) or (E_fasciculatus_M_contig16_4403_1) or (E_fasciculatus_M_contig133_2923_1) or (E_fasciculatus_M_contig58_15011_1) or (E_fasciculatus_M_contig33_10891_1) or (E_fasciculatus_M_contig176_5240_1) or (E_fasciculatus_M_contig4_12386_1) or (E_fasciculatus_M_contig65_16055_1) or (E_fasciculatus_M_contig65_16037_1) or (E_fasciculatus_M_contig63_15808_1) or (E_fasciculatus_M_contig64_15934_1) or (E_fasciculatus_M_contig1_494_1 and E_fasciculatus_M_contig1_495_1) or (E_fasciculatus_M_contig50_14161_1) or (E_fasciculatus_M_contig48_13722_1) or (E_fasciculatus_M_contig104_959_1) or (E_fasciculatus_M_contig15_3906_1) or (E_fasciculatus_M_contig21_7053_1) or (E_fasciculatus_M_contig35_11305_1) or (E_fasciculatus_M_contig3_10093_1 and E_fasciculatus_M_contig551_14762_1 and E_fasciculatus_M_contig3_10094_1) or (E_fasciculatus_M_contig60_15546_1) or (E_fasciculatus_M_contig453_13379_1) or (E_fasciculatus_M_contig87_18189_1) or (E_fasciculatus_M_contig167_4799_1 and E_fasciculatus_M_contig167_4800_1 and E_fasciculatus_M_contig86_18187_1) or (E_fasciculatus_M_contig6_15306_1) or (E_fasciculatus_M_contig144_3591_1) or (E_fasciculatus_M_contig49_13857_1 and E_fasciculatus_M_contig49_13858_1) or (E_fasciculatus_M_contig5_13997_1 and E_fasciculatus_M_contig99_19119_1 and E_fasciculatus_M_contig5_13998_1)

976. NADH pyrophosphatase
   NADH + H2O -> AMP + reduced β-nicotinamide D-ribonucleotide + 2 H+  (cytosol)
   Genes: E_fasciculatus_M_contig448_13270_1

977. aminopeptidase
   an aminopeptidase substrate + H2O -> a peptide + a proteinogenic amino acid + 2 H+  (cytosol)
   Genes: (E_fasciculatus_M_contig13_2717_1) or (E_fasciculatus_M_contig12_2057_1) or (E_fasciculatus_M_contig30_10213_1) or (E_fasciculatus_M_contig19_5800_1) or (E_fasciculatus_M_contig9_18410_1) or (E_fasciculatus_M_contig111_1489_1 and E_fasciculatus_M_contig111_1488_1) or (E_fasciculatus_M_contig101_776_1) or (E_fasciculatus_M_contig218_7250_1) or (E_fasciculatus_M_contig15_3813_1) or (E_fasciculatus_M_contig13_2677_1) or (E_fasciculatus_M_contig150_4004_1) or (E_fasciculatus_M_contig4_12179_1) or (E_fasciculatus_M_contig56_14805_1) or (E_fasciculatus_M_contig56_14805_1 and E_fasciculatus_M_contig15_3813_1) or (E_fasciculatus_M_contig243_8132_1) or (E_fasciculatus_M_contig217_7234_1) or (E_fasciculatus_M_contig55_14694_1 and E_fasciculatus_M_contig101_776_1 and E_fasciculatus_M_contig55_14691_1) or (E_fasciculatus_M_contig2_6281_1)

978. RXN0-5101
   N-ethylmaleimide + NADPH + H+ -> N-ethylsuccinimide + NADP+  (cytosol)
   Genes: E_fasciculatus_M_contig86_18166_1

979. Zinc (Zn+2) ABC transporter
   Zn2+ [cytosol] + ATP [cytosol] + H2O [cytosol] -> Zn2+ [extracellular] + ADP [cytosol] + phosphate [cytosol] + H+ [cytosol]
   Genes: E_fasciculatus_M_contig67_16230_1 and E_fasciculatus_M_contig164_4685_1

980. RXN0-5234
   DL-allothreonine -> acetaldehyde + glycine  (cytosol)
   Genes: (E_fasciculatus_M_contig41_12727_1) or (E_fasciculatus_M_contig79_17445_1) or (E_fasciculatus_M_contig210_7070_1)

981. NADH dehydrogenase, mitochondrial
   ubiquinone-6 + NADH + H+ -> ubiquinol-6 + NAD+  (cytosol)
   Genes: (E_fasciculatus_M_contig19_5817_1) or (E_fasciculatus_M_contig28_9272_1) or (E_fasciculatus_M_contig53_14483_1) or (E_fasciculatus_M_contig53_14483_1 and E_fasciculatus_M_contig28_9272_1 and E_fasciculatus_M_contig19_5817_1) or (E_fasciculatus_M_contig58_15069_1) or (E_fasciculatus_M_contig41_12739_1)

982. RXN0-5419
   S-adenosyl-L-methionine + a non-methylated ribosomal protein L11 -> a methylated ribosomal protein L11 + S-adenosyl-L-homocysteine  (cytosol)
   Genes: (E_fasciculatus_M_contig60_15538_1) or (E_fasciculatus_M_contig11_1325_1)